Gut microbiome atlas model msp_0685: Phosphonate and phosphinate metabolism
Organism: unclassified Clostridiales 2 (metagenomic species pangenome msp_0685)
4 reactions.
The model file names no subsystems; reactions are grouped by the subsystem or pathway that their identifiers have in BiGG, VMH, KEGG or MetaCyc, so a group may be only a fragment of its pathway.

1. Phosphoenolpyruvate 2,3-phosphonomutase, EC 5.4.2.9
   Phosphoenolpyruvate => H+ + 3-Phosphonopyruvate  (cytosol)

2. (2-Aminoethyl)phosphonate:pyruvate aminotransferase, EC 2.6.1.37
   Pyruvate + Ciliatine <=> L-Alanine + Phosphonoacetaldehyde  (cytosol)

3. 2-Phosphonoacetaldehyde phosphonohydrolase, EC 3.11.1.1
   H2O + Phosphonoacetaldehyde => Phosphate + Acetaldehyde  (cytosol)

4. acetyl-CoA:demethylphosphinothricin N-acetyltransferase, EC 2.3.1.-, 2.3.1.183
   Acetyl-CoA + Demethylphosphinothricin <=> CoA + N-Adpt  (cytosol)